AGORA2 Paeniclostridium sordellii JGS444: Glutamate metabolism
Organism: Paeniclostridium sordellii JGS444
8 reactions and 13 genes.
Reactions are grouped by the subsystem they have in other AGORA2 strains.

- D-Glutamate <-> L-glutamate in the cytoplasm. glutamate racemase (EC 5.1.1.3), encoded by Paeniclostridium_sordellii_JGS444__.RAST.CDS.3233. MetaNetX MNXR31606.
- 2-Oxoglutarate + L-alanine <-> L-glutamate + Pyruvate in the cytoplasm. L-Alanine Transaminase (EC 2.6.1.2), no gene assigned. Rhea 19456; KEGG R00258; MetaNetX MNXR95698.
- ATP + L-glutamate + Ammonium -> ADP + L-glutamine + H+ + phosphate in the cytoplasm. Glutamine Synthetase (EC 6.3.1.2), encoded by Paeniclostridium_sordellii_JGS444__.RAST.CDS.2135. Rhea 16172; KEGG R00253; MetaNetX MNXR100024.
- L-glutamine + H2O -> L-glutamate + Ammonium in the cytoplasm. glutaminase (EC 1.4.1.13, 1.4.7.1, 3.5.1.2, 3.5.1.38, 4.3.3.6, 6.3.4.2, 6.3.5.2, 6.3.5.4, 6.3.5.5), encoded by Paeniclostridium_sordellii_JGS444__.RAST.CDS.2973 or Paeniclostridium_sordellii_JGS444__.RAST.CDS.1520. Rhea 15892; KEGG R00256; MetaNetX MNXR100030.
- L-glutamate + H+ -> 4-Aminobutanoate + CO2 in the cytoplasm. Glutamate Decarboxylase (EC 4.1.1.15), encoded by Paeniclostridium_sordellii_JGS444__.RAST.CDS.2833 or Paeniclostridium_sordellii_JGS444__.RAST.CDS.2299 or Paeniclostridium_sordellii_JGS444__.RAST.CDS.2851 or Paeniclostridium_sordellii_JGS444__.RAST.CDS.2297 or Paeniclostridium_sordellii_JGS444__.RAST.CDS.2263 or Paeniclostridium_sordellii_JGS444__.RAST.CDS.2265. Rhea 17788; KEGG R00261; MetaNetX MNXR95942.
- L-glutamate + H2O + NAD+ -> 2-Oxoglutarate + H+ + NADH + Ammonium in the cytoplasm. glutamate dehydrogenase (NAD) (EC 1.4.1.4), encoded by Paeniclostridium_sordellii_JGS444__.RAST.CDS.3090. MetaNetX MNXR82979.
- 2 L-glutamate + NADP+ <-> 2-Oxoglutarate + L-glutamine + H+ + NADPH in the cytoplasm. L-Glutamate:NADP+ oxidoreductase (transaminating) (EC 1.4.1.13), encoded by Paeniclostridium_sordellii_JGS444__.RAST.CDS.1879 and Paeniclostridium_sordellii_JGS444__.RAST.CDS.2147. MetaNetX MNXR31609.
- 1-Pyrroline-5-carboxylate + 2 H2O + NAD+ -> L-glutamate + H+ + NADH in the cytoplasm. 1-pyrroline-5-carboxylate dehydrogenase (EC 1.5.1.12), no gene assigned. MetaNetX MNXR69619.